Pathway: Biosynthesis of unsaturated fatty acids - Acetobacter sp. JWB
KEGG pathway acet01040
Organism: Acetobacter sp. JWB (Prokaryotes > Bacteria > Alphaproteobacteria > Acetobacter)
Genes are placed on KEGG's reference pathway by orthology. The organism may not use every step.
Class: Metabolism > Lipid metabolism

[Reactions]
* Palmitoyl-CoA => Hexadecanoic acid. Palmitoyl-CoA + H2O <=> CoA + Hexadecanoic acid (R01274, EC 3.1.2.2, 3.1.2.-). Catalysed by acyl-CoA thioesterase I: DS739_12095; acyl-CoA thioesterase: DS739_02880.
